Organism: Brassica napus
Source: MapMan bin assignment (PLAZA 5.0)

Genes assigned to this bin (2):
- A09p40480
- C05p23700

MapMan bin: Carbohydrate metabolism > starch metabolism > granule initiation > initiation factor (PTST2)
Identifier: 3.2.1.1
Parent bin: Carbohydrate metabolism > starch metabolism > granule initiation
